Protein lipoylation via endogenous pathway in Brachionus calyciflorus

Class: Protein modification. Proteins placed by automatic annotation (unreviewed entries).

Sub-pathway: protein N(6)-(lipoyl)lysine from octanoyl-[acyl-carrier-protein]
Step 1 of 2: lipoyl(octanoyl) transferase (EC 2.3.1.181). Genes: OXX778_LOCUS11650 (A0A814A0V5)
  octanoyl-[ACP] + L-lysyl-[protein] = N(6)-octanoyl-L-lysyl-[protein] + holo-[ACP] + H(+) [RHEA:17665]
Step 2 of 2: lipoyl synthase (EC 2.8.1.8). Genes: OXX778_LOCUS2009 (A0A813M8G9)
  [[Fe-S] cluster scaffold protein carrying a second [4Fe-4S](2+) cluster] + N(6)-octanoyl-L-lysyl-[protein] + 2 oxidized [2Fe-2S]-[ferredoxin] + 2 S-adenosyl-L-methionine + 4 H(+) = [[Fe-S] cluster scaffold protein] + N(6)-[(R)-dihydrolipoyl]-L-lysyl-[protein] + 4 Fe(3+) + 2 hydrogen sulfide + 2 5'-deoxyadenosine + 2 L-methionine + 2 reduced [2Fe-2S]-[ferredoxin] [RHEA:16585]
